One subsystem of EMBL GEMs Methylovulum miyakonense HT12, a genome-scale metabolic model of Methylovulum miyakonense HT12: 58 reactions and 3 genes.
The model file names no subsystems; reactions are grouped by the subsystem or pathway that their identifiers have in BiGG, VMH, KEGG or MetaCyc, so a group may be only a fragment of its pathway.

1. Acetate transport via diffusion (extracellular to periplasm)
   Acetate [extracellular space] <-> Acetate [periplasm]
   Genes: WP_019866757.1 or WP_019867300.1

2. Alpha-ketoglutarate transport via diffusion (extracellular to periplasm)
   2-Oxoglutarate [extracellular space] <-> 2-Oxoglutarate [periplasm]

3. L-asparagine transport via diffusion (extracellular to periplasm)
   L-Asparagine [extracellular space] <-> L-Asparagine [periplasm]

4. Arsenite transport via diffusion (extracellular to periplasm)
   Arsenite [extracellular space] <-> Arsenite [periplasm]

5. L-aspartate transport via diffusion (extracellular to periplasm)
   L-Aspartate [extracellular space] <-> L-Aspartate [periplasm]

6. Butanesulfonate transport via diffusion (extracellular to periplasm)
   Butanesulfonate [extracellular space] <-> Butanesulfonate [periplasm]
   Genes: WP_019866757.1 or WP_019867300.1

7. Butyrate transport via diffusion (extracellular to periplasm)
   Butyrate (n-C4:0) [extracellular space] <-> Butyrate (n-C4:0) [periplasm]
   Genes: WP_019866757.1 or WP_019867300.1

8. Calcium (Ca+2) transport via diffusion (extracellular to periplasm), EC 3.6.3.8
   Calcium [extracellular space] <-> Calcium [periplasm]
   Genes: WP_019866757.1 or WP_019867300.1

9. Cadmium (Cd+2) transport via diffusion (extracellular to periplasm)
   Cadmium [extracellular space] <-> Cadmium [periplasm]
   Genes: WP_019866757.1 or WP_019867300.1

10. Chloride (Cl-1) transport via diffusion (extracellular to periplasm)
   Chloride [extracellular space] <-> Chloride [periplasm]
   Genes: WP_019866757.1 or WP_019867300.1

11. CO2 transport via diffusion (extracellular to periplasm)
   CO2 [extracellular space] <-> CO2 [periplasm]
   Genes: WP_019866757.1 or WP_019867300.1

12. Cobalt (Co+2) transport via diffusion (extracellular to periplasm)
   Co2+ [extracellular space] <-> Co2+ [periplasm]
   Genes: WP_019866757.1 or WP_019867300.1

13. Copper (Cu+2) transport via diffusion (extracellular to periplasm)
   Cu2+ [extracellular space] <-> Cu2+ [periplasm]
   Genes: WP_019866757.1 or WP_019867300.1

14. Copper (Cu+1) transport via diffusion (extracellular to periplasm)
   Cu+ [extracellular space] <-> Cu+ [periplasm]
   Genes: WP_019866757.1 or WP_019867300.1

15. Ethanesulfonate transport via diffusion (extracellular to periplasm)
   Ethanesulfonate [extracellular space] <-> Ethanesulfonate [periplasm]
   Genes: WP_019866757.1 or WP_019867300.1

16. Ethanol transport via diffusion (extracellular to periplasm)
   Ethanol [extracellular space] <-> Ethanol [periplasm]
   Genes: WP_019866757.1 or WP_019867300.1

17. Iron (II) transport via diffusion (extracellular to periplasm)
   Fe2+ [extracellular space] <-> Fe2+ [periplasm]
   Genes: WP_019866757.1 or WP_019867300.1

18. Iron (III) transport via diffusion (extracellular to periplasm)
   Fe3+ [extracellular space] <-> Fe3+ [periplasm]
   Genes: WP_019866757.1 or WP_019867300.1

19. Formate transport via diffusion (extracellular to periplasm)
   Formate [extracellular space] <-> Formate [periplasm]
   Genes: WP_019866757.1 or WP_019867300.1

20. Fumarate transport via diffusion (extracellular to periplasm)
   Fumarate [extracellular space] <-> Fumarate [periplasm]

21. Glycerophoglycerol transport via diffusion (extracellular to periplasm)
   Glycerophosphoglycerol [extracellular space] <-> Glycerophosphoglycerol [periplasm]

22. D-glucuronat transport via diffusion (extracellular to periplasm)
   D-Glucuronate [extracellular space] <-> D-Glucuronate [periplasm]
   Genes: WP_019866757.1 or WP_019867300.1

23. Glycerol transport via diffusion (extracellular to periplasm)
   Glycerol [extracellular space] <-> Glycerol [periplasm]
   Genes: WP_019866757.1 or WP_019867300.1

24. Glutathione transport via diffusion (extracellular to periplasm)
   Reduced glutathione [extracellular space] <-> Reduced glutathione [periplasm]

25. H2O transport via diffusion (extracellular to periplasm)
   H2O [extracellular space] <-> H2O [periplasm]
   Genes: WP_019866757.1 or WP_019867045.1 or WP_019867300.1 (can also be spontaneous)

26. Hydrogen transport via diffusion (extracellular to periplasm)
   H2 [extracellular space] <-> H2 [periplasm]
   Genes: WP_019866757.1 or WP_019867300.1

27. Proton transport via diffusion (extracellular to periplasm)
   H+ [extracellular space] <-> H+ [periplasm]
   Genes: WP_019866757.1 or WP_019867300.1

28. Hexanoate transport via diffusion (extracellular to periplasm)
   Hexanoate (n-C6:0) [extracellular space] <-> Hexanoate (n-C6:0) [periplasm]

29. L-isoleucine transport via diffusion (extracellular to periplasm)
   L-Isoleucine [extracellular space] <-> L-Isoleucine [periplasm]
   Genes: WP_019866757.1 or WP_019867300.1

30. Isethionate transport via diffusion (extracellular to periplasm)
   Isethionic acid [extracellular space] <-> Isethionic acid [periplasm]
   Genes: WP_019866757.1 or WP_019867300.1

31. Potassium transport via diffusion (extracellular to periplasm)
   Potassium [extracellular space] <-> Potassium [periplasm]
   Genes: WP_019866757.1 or WP_019867300.1

32. L-leucine transport via diffusion (extracellular to periplasm)
   L-Leucine [extracellular space] <-> L-Leucine [periplasm]
   Genes: WP_019866757.1 or WP_019867300.1

33. D-Malate transport via diffusion (extracellular to periplasm)
   D-Malate [extracellular space] <-> D-Malate [periplasm]

34. Malate transport via diffusion (extracellular to periplasm)
   L-Malate [extracellular space] <-> L-Malate [periplasm]

35. Methanol transport via diffusion (extracellular to periplasm)
   Methanol [extracellular space] <-> Methanol [periplasm]
   Genes: WP_019866757.1 or WP_019867300.1

36. Magnesium (Mg+2) transport via diffusion (extracellular to periplasm)
   Magnesium [extracellular space] <-> Magnesium [periplasm]
   Genes: WP_019866757.1 or WP_019867300.1

37. Manganese (Mn+2) transport via diffusion (extracellular to periplasm)
   Mn2+ [extracellular space] <-> Mn2+ [periplasm]
   Genes: WP_019866757.1 or WP_019867300.1

38. Molybdate transport via diffusion (extracellular to periplasm)
   Molybdate [extracellular space] <-> Molybdate [periplasm]
   Genes: WP_019866757.1 or WP_019867300.1

39. Methanesulfonate transport via diffusion (extracellular to periplasm)
   Methanesulfonate [extracellular space] <-> Methanesulfonate [periplasm]
   Genes: WP_019866757.1 or WP_019867300.1

40. Sodium transport via diffusion (extracellular to periplasm)
   Sodium [extracellular space] <-> Sodium [periplasm]
   Genes: WP_019866757.1 or WP_019867300.1

41. Ammonia transport via diffusion (extracellular to periplasm)
   Ammonium [extracellular space] <-> Ammonium [periplasm]
   Genes: WP_019866757.1 or WP_019867300.1 (can also be spontaneous)

42. Nickel transport via diffusion (extracellular to periplasm)
   Nickel [extracellular space] <-> Nickel [periplasm]
   Genes: WP_019866757.1 or WP_019867300.1

43. Nitrite transport via diffusion (extracellular to periplasm)
   Nitrite [extracellular space] <-> Nitrite [periplasm]
   Genes: WP_019866757.1 or WP_019867300.1

44. Nitrate transport via diffusion (extracellular to periplasm)
   Nitrate [extracellular space] <-> Nitrate [periplasm]
   Genes: WP_019866757.1 or WP_019867300.1

45. Oxaloacetate transport via diffusion extracellular to periplasm, EC 5.3.2.2
   Oxaloacetate [extracellular space] <-> Oxaloacetate [periplasm]

46. Orotate transport via diffusion (extracellular to periplasm)
   Orotate [extracellular space] <-> Orotate [periplasm]

47. Phosphate transport via diffusion (extracellular to periplasm)
   Phosphate [extracellular space] <-> Phosphate [periplasm]
   Genes: WP_019866757.1 or WP_019867300.1

48. Propionate transport via diffusion
   Propionate (n-C3:0) [extracellular space] <-> Propionate (n-C3:0) [periplasm]
   Genes: WP_019866757.1 or WP_019867300.1

49. L-Prolinylglycine transport via diffusion (extracellular to periplasm)
   L-Prolinylglycine [extracellular space] <-> L-Prolinylglycine [periplasm]

50. Pyruvate transport via diffusion (extracellular to periplasm)
   Pyruvate [extracellular space] <-> Pyruvate [periplasm]
   Genes: WP_019866757.1 or WP_019867300.1

51. Sulfite transport via diffusion (extracellular to periplasm)
   Sulfite [extracellular space] <-> Sulfite [periplasm]
   Genes: WP_019866757.1 or WP_019867300.1

52. Sulfate transport via diffusion (extracellular to periplasm)
   Sulfate [extracellular space] <-> Sulfate [periplasm]
   Genes: WP_019866757.1 or WP_019867300.1

53. Succinate transport via diffusion (extracellular to periplasm)
   Succinate [extracellular space] <-> Succinate [periplasm]

54. Sulfoaceate transport via diffusion (extracellular to periplasm)
   Sulfoacetate [extracellular space] <-> Sulfoacetate [periplasm]
   Genes: WP_019866757.1 or WP_019867300.1

55. Taurine transport via diffusion (extracellular to periplasm)
   Taurine [extracellular space] <-> Taurine [periplasm]
   Genes: WP_019866757.1 or WP_019867300.1

56. Thiosulfate transport via diffusion (extracellular to periplasm)
   Thiosulfate [extracellular space] <-> Thiosulfate [periplasm]
   Genes: WP_019866757.1 or WP_019867300.1

57. L-valine transport via diffusion (extracellular to periplasm)
   L-Valine [extracellular space] <-> L-Valine [periplasm]
   Genes: WP_019866757.1 or WP_019867300.1

58. Zinc (Zn+2) transport via diffusion (extracellular to periplasm)
   Zinc [extracellular space] <-> Zinc [periplasm]
   Genes: WP_019866757.1 or WP_019867300.1

Subsystem: Transport, Outer Membrane Porin